One subsystem of AGORA2 Curtobacterium flaccumfaciens MEB126, a genome-scale metabolic model of Curtobacterium flaccumfaciens MEB126, version 2.01: 18 reactions and 6 genes.

- L-alanyl-L-aspartate + Water <-> L-alanine + L-aspartate in the cytosol. Hydrolysis of L-alanyl-L-aspartate (EC 3.4.11.23), encoded by (Curtobacterium_flaccumfaciens_MEB126__.RAST.CDS.2779 or Curtobacterium_flaccumfaciens_MEB126__.RAST.CDS.1287 or Curtobacterium_flaccumfaciens_MEB126__.RAST.CDS.1467 or Curtobacterium_flaccumfaciens_MEB126__.RAST.CDS.1624) or Curtobacterium_flaccumfaciens_MEB126__.RAST.CDS.1637 or Curtobacterium_flaccumfaciens_MEB126__.RAST.CDS.494.
- L-alanyl-L-glutamine + Water <-> L-alanine + L-glutamine in the cytosol. Hydrolysis of L-alanyl-L-glutamine (EC 3.4.11.23), encoded by (Curtobacterium_flaccumfaciens_MEB126__.RAST.CDS.2779 or Curtobacterium_flaccumfaciens_MEB126__.RAST.CDS.1287 or Curtobacterium_flaccumfaciens_MEB126__.RAST.CDS.1624 or Curtobacterium_flaccumfaciens_MEB126__.RAST.CDS.1467) or Curtobacterium_flaccumfaciens_MEB126__.RAST.CDS.1637 or Curtobacterium_flaccumfaciens_MEB126__.RAST.CDS.494.
- L-alanyl-L-glutamate + Water <-> L-alanine + L-glutamate in the cytosol. Hydrolysis of L-alanyl-L-glutamate (EC 3.4.11.23), encoded by (Curtobacterium_flaccumfaciens_MEB126__.RAST.CDS.1624 or Curtobacterium_flaccumfaciens_MEB126__.RAST.CDS.1467 or Curtobacterium_flaccumfaciens_MEB126__.RAST.CDS.1287 or Curtobacterium_flaccumfaciens_MEB126__.RAST.CDS.2779) or Curtobacterium_flaccumfaciens_MEB126__.RAST.CDS.1637 or Curtobacterium_flaccumfaciens_MEB126__.RAST.CDS.494.
- L-alanylglycine + Water <-> L-alanine + Glycine in the cytosol. Hydrolysis of L-alanylglycine (EC 3.4.11.23), encoded by (Curtobacterium_flaccumfaciens_MEB126__.RAST.CDS.1624 or Curtobacterium_flaccumfaciens_MEB126__.RAST.CDS.1467 or Curtobacterium_flaccumfaciens_MEB126__.RAST.CDS.1287 or Curtobacterium_flaccumfaciens_MEB126__.RAST.CDS.2779) or Curtobacterium_flaccumfaciens_MEB126__.RAST.CDS.1637 or Curtobacterium_flaccumfaciens_MEB126__.RAST.CDS.494.
- L-alanyl-L-histidine + Water <-> L-alanine + L-histidine in the cytosol. Hydrolysis of L-alanyl-L-histidine (EC 3.4.11.23), encoded by (Curtobacterium_flaccumfaciens_MEB126__.RAST.CDS.2779 or Curtobacterium_flaccumfaciens_MEB126__.RAST.CDS.1624 or Curtobacterium_flaccumfaciens_MEB126__.RAST.CDS.1467 or Curtobacterium_flaccumfaciens_MEB126__.RAST.CDS.1287) or Curtobacterium_flaccumfaciens_MEB126__.RAST.CDS.1637 or Curtobacterium_flaccumfaciens_MEB126__.RAST.CDS.494.
- L-alanyl-L-leucine + Water <-> L-alanine + L-leucine in the cytosol. Hydrolysis of L-alanyl-L-leucine (EC 3.4.11.23), encoded by (Curtobacterium_flaccumfaciens_MEB126__.RAST.CDS.2779 or Curtobacterium_flaccumfaciens_MEB126__.RAST.CDS.1624 or Curtobacterium_flaccumfaciens_MEB126__.RAST.CDS.1467 or Curtobacterium_flaccumfaciens_MEB126__.RAST.CDS.1287) or Curtobacterium_flaccumfaciens_MEB126__.RAST.CDS.1637 or Curtobacterium_flaccumfaciens_MEB126__.RAST.CDS.494.
- L-alanyl-L-threonine + Water <-> L-alanine + L-threonine in the cytosol. Hydrolysis of L-alanyl-L-threonine (EC 3.4.11.23), encoded by (Curtobacterium_flaccumfaciens_MEB126__.RAST.CDS.2779 or Curtobacterium_flaccumfaciens_MEB126__.RAST.CDS.1624 or Curtobacterium_flaccumfaciens_MEB126__.RAST.CDS.1467 or Curtobacterium_flaccumfaciens_MEB126__.RAST.CDS.1287) or Curtobacterium_flaccumfaciens_MEB126__.RAST.CDS.1637 or Curtobacterium_flaccumfaciens_MEB126__.RAST.CDS.494.
- Water + L-methionyl-L-alanine <-> L-alanine + L-methionine in the cytosol. Hydrolysis of L-methionyl-L-alanine (EC 3.4.11.23), encoded by (Curtobacterium_flaccumfaciens_MEB126__.RAST.CDS.2779 or Curtobacterium_flaccumfaciens_MEB126__.RAST.CDS.1624 or Curtobacterium_flaccumfaciens_MEB126__.RAST.CDS.1467 or Curtobacterium_flaccumfaciens_MEB126__.RAST.CDS.1287) or Curtobacterium_flaccumfaciens_MEB126__.RAST.CDS.1637 or Curtobacterium_flaccumfaciens_MEB126__.RAST.CDS.494.
- Glycyl-L-methionine + Water <-> Glycine + L-methionine in the cytosol. Hydrolysis of Glycyl-L-methionine (EC 3.4.11.23), encoded by (Curtobacterium_flaccumfaciens_MEB126__.RAST.CDS.1624 or Curtobacterium_flaccumfaciens_MEB126__.RAST.CDS.1467 or Curtobacterium_flaccumfaciens_MEB126__.RAST.CDS.1287 or Curtobacterium_flaccumfaciens_MEB126__.RAST.CDS.2779) or Curtobacterium_flaccumfaciens_MEB126__.RAST.CDS.1637 or Curtobacterium_flaccumfaciens_MEB126__.RAST.CDS.494.
- Glycyl-L-asparagine + Water <-> L-asparagine + Glycine in the cytosol. Hydrolysis of Glycyl-L-asparagine (EC 3.4.11.23), encoded by (Curtobacterium_flaccumfaciens_MEB126__.RAST.CDS.1624 or Curtobacterium_flaccumfaciens_MEB126__.RAST.CDS.1467 or Curtobacterium_flaccumfaciens_MEB126__.RAST.CDS.1287 or Curtobacterium_flaccumfaciens_MEB126__.RAST.CDS.2779) or Curtobacterium_flaccumfaciens_MEB126__.RAST.CDS.1637 or Curtobacterium_flaccumfaciens_MEB126__.RAST.CDS.494.
- Glycyl-L-aspartate + Water <-> L-aspartate + Glycine in the cytosol. Hydrolysis of Glycyl-L-aspartate (EC 3.4.11.23), encoded by (Curtobacterium_flaccumfaciens_MEB126__.RAST.CDS.2779 or Curtobacterium_flaccumfaciens_MEB126__.RAST.CDS.1287 or Curtobacterium_flaccumfaciens_MEB126__.RAST.CDS.1624 or Curtobacterium_flaccumfaciens_MEB126__.RAST.CDS.1467) or Curtobacterium_flaccumfaciens_MEB126__.RAST.CDS.1637 or Curtobacterium_flaccumfaciens_MEB126__.RAST.CDS.494.
- Glycyl-L-glutamine + Water <-> L-glutamine + Glycine in the cytosol. Hydrolysis of Glycyl-L-glutamine (EC 3.4.11.23), encoded by (Curtobacterium_flaccumfaciens_MEB126__.RAST.CDS.2779 or Curtobacterium_flaccumfaciens_MEB126__.RAST.CDS.1287 or Curtobacterium_flaccumfaciens_MEB126__.RAST.CDS.1624 or Curtobacterium_flaccumfaciens_MEB126__.RAST.CDS.1467) or Curtobacterium_flaccumfaciens_MEB126__.RAST.CDS.1637 or Curtobacterium_flaccumfaciens_MEB126__.RAST.CDS.494.
- Glycyl-L-glutamate + Water <-> L-glutamate + Glycine in the cytosol. Hydrolysis of Glycyl-L-glutamate (EC 3.4.11.23), encoded by (Curtobacterium_flaccumfaciens_MEB126__.RAST.CDS.2779 or Curtobacterium_flaccumfaciens_MEB126__.RAST.CDS.1287 or Curtobacterium_flaccumfaciens_MEB126__.RAST.CDS.1467 or Curtobacterium_flaccumfaciens_MEB126__.RAST.CDS.1624) or Curtobacterium_flaccumfaciens_MEB126__.RAST.CDS.1637 or Curtobacterium_flaccumfaciens_MEB126__.RAST.CDS.494.
- Glycylleucine + Water <-> Glycine + L-leucine in the cytosol. Hydrolysis of Glycylleucine (EC 3.4.11.2), encoded by (Curtobacterium_flaccumfaciens_MEB126__.RAST.CDS.2779 or Curtobacterium_flaccumfaciens_MEB126__.RAST.CDS.1624 or Curtobacterium_flaccumfaciens_MEB126__.RAST.CDS.1467 or Curtobacterium_flaccumfaciens_MEB126__.RAST.CDS.1287) or Curtobacterium_flaccumfaciens_MEB126__.RAST.CDS.1637 or Curtobacterium_flaccumfaciens_MEB126__.RAST.CDS.494.
- Glycylphenylalanine + Water <-> Glycine + L-phenylalanine in the cytosol. Hydrolysis of Glycylphenylalanine (EC 3.4.11.2), encoded by (Curtobacterium_flaccumfaciens_MEB126__.RAST.CDS.1624 or Curtobacterium_flaccumfaciens_MEB126__.RAST.CDS.1467 or Curtobacterium_flaccumfaciens_MEB126__.RAST.CDS.1287 or Curtobacterium_flaccumfaciens_MEB126__.RAST.CDS.2779) or Curtobacterium_flaccumfaciens_MEB126__.RAST.CDS.1637 or Curtobacterium_flaccumfaciens_MEB126__.RAST.CDS.494.
- Glycylproline + Water <-> Glycine + L-proline in the cytosol. Hydrolysis of Prolylglycine (EC 3.4.13.18), encoded by (Curtobacterium_flaccumfaciens_MEB126__.RAST.CDS.1467 or Curtobacterium_flaccumfaciens_MEB126__.RAST.CDS.1624 or Curtobacterium_flaccumfaciens_MEB126__.RAST.CDS.1287 or Curtobacterium_flaccumfaciens_MEB126__.RAST.CDS.2779) or Curtobacterium_flaccumfaciens_MEB126__.RAST.CDS.1637 or Curtobacterium_flaccumfaciens_MEB126__.RAST.CDS.494.
- Glycyl-L-tyrosine + Water <-> Glycine + L-tyrosine in the cytosol. Hydrolysis of Glycyl-L-tyrosine (EC 3.4.11.23), encoded by (Curtobacterium_flaccumfaciens_MEB126__.RAST.CDS.1467 or Curtobacterium_flaccumfaciens_MEB126__.RAST.CDS.1624 or Curtobacterium_flaccumfaciens_MEB126__.RAST.CDS.1287 or Curtobacterium_flaccumfaciens_MEB126__.RAST.CDS.2779) or Curtobacterium_flaccumfaciens_MEB126__.RAST.CDS.1637 or Curtobacterium_flaccumfaciens_MEB126__.RAST.CDS.494.
- Gly-Cys + Water -> L-cysteine + Glycine in the cytosol. Gly-Cys aminopeptidase, encoded by (Curtobacterium_flaccumfaciens_MEB126__.RAST.CDS.1287 or Curtobacterium_flaccumfaciens_MEB126__.RAST.CDS.1624 or Curtobacterium_flaccumfaciens_MEB126__.RAST.CDS.1467 or Curtobacterium_flaccumfaciens_MEB126__.RAST.CDS.2779) or Curtobacterium_flaccumfaciens_MEB126__.RAST.CDS.1637 or Curtobacterium_flaccumfaciens_MEB126__.RAST.CDS.494.

Genes: Curtobacterium_flaccumfaciens_MEB126__.RAST.CDS.2779, Curtobacterium_flaccumfaciens_MEB126__.RAST.CDS.1287, Curtobacterium_flaccumfaciens_MEB126__.RAST.CDS.1467, Curtobacterium_flaccumfaciens_MEB126__.RAST.CDS.1624, Curtobacterium_flaccumfaciens_MEB126__.RAST.CDS.1637, Curtobacterium_flaccumfaciens_MEB126__.RAST.CDS.494

Subsystem: Peptide metabolism